Pathway: Glycine, serine and threonine metabolism - Clostridium fermenticellae
KEGG pathway cfer00260
Organism: Clostridium fermenticellae (Prokaryotes > Bacteria > Clostridia > Clostridium)
The steps and any description are KEGG's general ones. This genome's genes are matched to them by orthology.
Class: Metabolism > Amino acid metabolism

[Threonine biosynthesis, aspartate => homoserine => threonine (module M00018, complete in this genome)]
Step 1: L-Aspartate => 4-Phospho-L-aspartate. ATP + L-Aspartate <=> ADP + 4-Phospho-L-aspartate (R00480, EC 2.7.2.4). Catalysed by aspartate kinase: D4Z93_09615, D4Z93_10035.
Step 2: 4-Phospho-L-aspartate => L-Aspartate 4-semialdehyde. L-Aspartate 4-semialdehyde + Orthophosphate + NADP+ <=> 4-Phospho-L-aspartate + NADPH + H+ (R02291, EC 1.2.1.11). Catalysed by aspartate-semialdehyde dehydrogenase: D4Z93_04225.
Step 3: L-Aspartate 4-semialdehyde <=> L-Homoserine. L-Homoserine + NAD+ <=> L-Aspartate 4-semialdehyde + NADH + H+ (R01773, EC 1.1.1.3). Catalysed by homoserine dehydrogenase: D4Z93_04825. Alternatively: L-Homoserine + NADP+ <=> L-Aspartate 4-semialdehyde + NADPH + H+ (R01775, EC 1.1.1.3). Catalysed by homoserine dehydrogenase: D4Z93_04825.
Step 4: L-Homoserine => O-Phospho-L-homoserine. ATP + L-Homoserine <=> ADP + O-Phospho-L-homoserine (R01771, EC 2.7.1.39). Catalysed by homoserine kinase: D4Z93_04830.
Step 5: O-Phospho-L-homoserine => L-Threonine. O-Phospho-L-homoserine + H2O <=> L-Threonine + Orthophosphate (R01466, EC 4.2.3.1). Catalysed by threonine synthase: D4Z93_11205.

[Serine biosynthesis, glycerate-3P => serine (module M00020, partly present)]
Step 1: 3-Phospho-D-glycerate <=> 3-Phosphonooxypyruvate. 3-Phospho-D-glycerate + NAD+ <=> 3-Phosphonooxypyruvate + NADH + H+ (R01513, EC 1.1.1.95). Catalysed by D-3-phosphoglycerate dehydrogenase / 2-oxoglutarate reductase: D4Z93_00265.
Step 2: 3-Phosphonooxypyruvate <=> O-Phospho-L-serine. Reaction R04173. No gene is listed for this step.
Step 3: O-Phospho-L-serine => L-Serine. O-Phospho-L-serine + H2O <=> L-Serine + Orthophosphate (R00582, EC 3.1.3.3). Catalysed by phosphoserine phosphatase: D4Z93_10270.

[Further reactions]
Glycine <=> L-Serine. 5,10-Methylenetetrahydrofolate + Glycine + H2O <=> Tetrahydrofolate + L-Serine (R00945, EC 2.1.2.1). Catalysed by glycine hydroxymethyltransferase: D4Z93_11720.
L-Serine => Pyruvate. L-Serine <=> Pyruvate + Ammonia (R00220, EC 4.3.1.17, 4.3.1.19). Catalysed by L-serine dehydratase: D4Z93_10465, sdaAA (D4Z93_01850), sdaAB (D4Z93_01855); threonine dehydratase: D4Z93_03835.
Dihydrolipoylprotein => Lipoylprotein. Dihydrolipoylprotein + NAD+ <=> Lipoylprotein + NADH + H+ (R03815, EC 1.8.1.4). Catalysed by dihydrolipoyl dehydrogenase: lpdA (D4Z93_03060).
L-Threonine <=> Glycine. L-Threonine <=> Glycine + Acetaldehyde (R00751, EC 4.1.2.48). Catalysed by threonine aldolase: D4Z93_08180.
Glycine <=> L-Allothreonine. L-Allothreonine <=> Glycine + Acetaldehyde (R06171, EC 4.1.2.48). Catalysed by threonine aldolase: D4Z93_08180.
L-Threonine => 2-Oxobutanoate. L-Threonine <=> 2-Oxobutanoate + Ammonia (R00996, EC 4.3.1.19). Catalysed by threonine dehydratase: D4Z93_03835.
L-Serine => Phosphatidylserine. CDP-diacylglycerol + L-Serine <=> CMP + Phosphatidylserine (R01800, EC 2.7.8.8). Catalysed by CDP-diacylglycerol---serine O-phosphatidyltransferase: pssA (D4Z93_12280).
D-Glycerate <=> Hydroxypyruvate. D-Glycerate + NAD+ <=> Hydroxypyruvate + NADH + H+ (R01388, EC 1.1.1.81). Catalysed by glyoxylate/hydroxypyruvate/2-ketogluconate reductase: D4Z93_06070.
D-Glycerate <=> Hydroxypyruvate. D-Glycerate + NADP+ <=> Hydroxypyruvate + NADPH + H+ (R01392, EC 1.1.1.79, 1.1.1.81). Catalysed by glyoxylate/hydroxypyruvate/2-ketogluconate reductase: D4Z93_06070.
D-Glycerate => 2-Phospho-D-glycerate. D-Glycerate + ATP <=> 2-Phospho-D-glycerate + ADP (R08572, EC 2.7.1.165). Catalysed by glycerate 2-kinase: D4Z93_02815.
2-Phospho-D-glycerate <=> 3-Phospho-D-glycerate (R01518, EC 5.4.2.12). Catalysed by 2,3-bisphosphoglycerate-independent phosphoglycerate mutase: D4Z93_12095.

[Other genes on the map]
D4Z93_03045: glycine cleavage system protein H [K02437]

[Modules complete in this genome]
Threonine biosynthesis, aspartate => homoserine => threonine (M00018)
